Pathway: Citrate cycle (TCA cycle) - Leeuwenhoekiella obamensis FRT2
KEGG pathway lom00020
Organism: Leeuwenhoekiella obamensis FRT2
Projected from a reference pathway through KEGG orthologs, so not all of it need apply to this organism.
Only part of this genome's gene assignments is listed here.
Class: Metabolism > Carbohydrate metabolism

The citrate cycle (TCA cycle, Krebs cycle) is an important aerobic pathway for the final steps of the oxidation of carbohydrates and fatty acids. The cycle starts with acetyl-CoA, the activated form of acetate, derived from glycolysis and pyruvate oxidation for carbohydrates and from beta oxidation of fatty acids. The two-carbon acetyl group in acetyl-CoA is transferred to the four-carbon compound of oxaloacetate to form the six-carbon compound of citrate. In a series of reactions two carbons in citrate are oxidized to CO2 and the reaction pathway supplies NADH for use in the oxidative phosphorylation and other metabolic processes. The pathway also supplies important precursor metabolites including 2-oxoglutarate. At the end of the cycle the remaining four-carbon part is transformed back to oxaloacetate. According to the genome sequence data, many organisms seem to lack genes for the full cycle, but contain genes for specific segments.

Reactions:
* Enzyme N6-(dihydrolipoyl)lysine <=> Enzyme N6-(lipoyl)lysine. Enzyme N6-(dihydrolipoyl)lysine + NAD+ <=> Enzyme N6-(lipoyl)lysine + NADH + H+ (R07618, EC 1.8.1.4). Catalysed by dihydrolipoyl dehydrogenase: lpdA_1 (FRT2_14490), lpdA_2 (FRT2_15880).
* Succinyl-CoA <=> Succinate. ATP + Succinate + CoA <=> ADP + Orthophosphate + Succinyl-CoA (R00405, EC 6.2.1.5). Catalysed by succinyl-CoA synthetase alpha subunit: sucD (FRT2_08520); succinyl-CoA synthetase beta subunit: sucC (FRT2_14630).
* Fumarate <=> (S)-Malate. (S)-Malate <=> Fumarate + H2O (R01082, EC 4.2.1.2). Catalysed by fumarate hydratase, class II: fumC (FRT2_08260).
